One subsystem of EMBL GEMs Xenorhabdus doucetiae FRM16, a genome-scale metabolic model of Xenorhabdus doucetiae FRM16: 56 reactions and 44 genes.
The model file names no subsystems; reactions are grouped by the subsystem or pathway that their identifiers have in BiGG, VMH, KEGG or MetaCyc, so a group may be only a fragment of its pathway.

1. Arsenate reductase, EC 1.20.4.1
   Arsenate + 2 Reduced glutathione => Arsenite + Oxidized glutathione + H2O  (cytosol)
   Genes: WP_045971191.1

2. Calcium / sodium antiporter (1:1)
   Calcium [cytosol] + Sodium [periplasm] <=> Sodium [cytosol] + Calcium [periplasm]
   Genes: WP_045972806.1

3. Chloride transport out via proton antiport (2:1) (periplasm)
   H+ [cytosol] + 2 Chloride [periplasm] => 2 Chloride [cytosol] + H+ [periplasm]

4. Cuprous Oxidase (Cu+1), EC 1.16.3
   4 Cu+ + 4 H+ + O2 => 4 Cu2+ + 2 H2O  (periplasm)
   Genes: WP_045972624.1

5. Copper (Cu+2) ABC transporter (periplasm), EC 3.6.3.4
   ATP [cytosol] + Cu2+ [cytosol] + H2O [cytosol] => ADP [cytosol] + H+ [cytosol] + Phosphate [cytosol] + Cu2+ [periplasm]
   Genes: WP_045972894.1

6. Cyanide sulfurtransferase (periplasmic), EC 2.8.1.1
   Hydrogen cyanide + Thiosulfate => H+ + Sulfite + Thiocyanate  (periplasm)

7. FMNH2-dependent monooxygenase, EC 1.14.14.5
   Reduced FMN + Isethionic acid + O2 => FMN + Glycolaldehyde + H+ + H2O + Sulfite  (cytosol)
   Genes: WP_045971003.1

8. FMNH2-dependent monooxygenase (methanesulfonate), EC 1.14.14.5
   Reduced FMN + Methanesulfonate + O2 => Formaldehyde + FMN + H+ + H2O + Sulfite  (cytosol)
   Genes: WP_045971003.1

9. FMNH2-dependent monooxygenase (ethanesulfonate)
   Ethanesulfonate + Reduced FMN + O2 => Acetaldehyde + FMN + H+ + H2O + Sulfite  (cytosol)
   Genes: WP_045971003.1

10. FMNH2-dependent monooxygenase (butanesulfonate), EC 1.14.14.5
   Butanesulfonate + Reduced FMN + O2 => Butanal + FMN + H+ + H2O + Sulfite  (cytosol)
   Genes: WP_045971003.1

11. FMNH2-dependent monooxygenase (sulfoacetate)
   Reduced FMN + O2 + Sulfoacetate => FMN + Glyoxylate + H+ + H2O + Sulfite  (cytosol)
   Genes: WP_045971003.1

12. Fe-enterobactin transport via ABC system (periplasm), EC 3.6.3.34
   ATP [cytosol] + H2O [cytosol] + Fe-enterobactin [periplasm] => ADP [cytosol] + Fe-enterobactin [cytosol] + H+ [cytosol] + Phosphate [cytosol]

13. Enterochelin Esterase (Fe containing)
   Fe-enterobactin + 3 H2O => 3 2,3-dihydroxybenzoylserine + Fe3+ + 3 H+  (cytosol)
   Genes: WP_045968533.1

14. Fe-enterobactin reduction (Fe(III)-unloading)
   2 Fe-enterobactin + Reduced riboflavin => 2 Enterochelin + 2 Fe2+ + 2 H+ + Riboflavin  (cytosol)

15. Enterochelin Esterase, EC 3.1.1
   Enterochelin + 3 H2O => 3 2,3-dihydroxybenzoylserine + 3 H+  (cytosol)
   Genes: WP_045968533.1

16. Iron (Fe+2) transport out via proton antiport (periplasm)
   Fe2+ [cytosol] + H+ [periplasm] => H+ [cytosol] + Fe2+ [periplasm]
   Genes: WP_045967940.1

17. Iron (II) transport via ABC system (periplasm)
   ATP [cytosol] + H2O [cytosol] + Fe2+ [periplasm] => ADP [cytosol] + Fe2+ [cytosol] + H+ [cytosol] + Phosphate [cytosol]
   Genes: WP_045969730.1 or WP_045973180.1

18. Ferroxidase, EC 1.16.3.1
   4 Fe2+ + 4 H+ + O2 => 4 Fe3+ + 2 H2O  (periplasm)
   Genes: WP_045972624.1

19. Enterochelin transport (secretion periplasm)
   Enterochelin [periplasm] + H+ [periplasm] => H+ [cytosol] + Enterochelin [extracellular space]
   Genes: WP_045972637.1 or WP_045973173.1

20. Mercury (Hg+2) ABC transporter (periplasm)
   ATP [cytosol] + H2O [cytosol] + Hg2+ [cytosol] => ADP [cytosol] + H+ [cytosol] + Phosphate [cytosol] + Hg2+ [periplasm]
   Genes: WP_045972894.1

21. Mercury (Hg+2) transport out via proton antiport (periplasm)
   Hg2+ [cytosol] + H+ [periplasm] => H+ [cytosol] + Hg2+ [periplasm]
   Genes: WP_045967940.1

22. Magnesium (+2) transport in via diffusion
   Magnesium [periplasm] => Magnesium [cytosol]
   Genes: WP_045968178.1

23. Magnesium (Mg+2) ABC transporter (ubtake, periplasm), EC 3.6.3.2
   ATP [cytosol] + H2O [cytosol] + Magnesium [periplasm] => ADP [cytosol] + H+ [cytosol] + Magnesium [cytosol] + Phosphate [cytosol]
   Genes: WP_045971134.1 or WP_045971202.1 or WP_045973519.1

24. Manganese (Mn+2) transport out via proton antiport (periplasm)
   Mn2+ [cytosol] + H+ [periplasm] => H+ [cytosol] + Mn2+ [periplasm]
   Genes: WP_045967940.1

25. Molybdate transport via ABC system (periplasm), EC 3.6.3.29
   ATP [cytosol] + H2O [cytosol] + Molybdate [periplasm] => ADP [cytosol] + H+ [cytosol] + Molybdate [cytosol] + Phosphate [cytosol]
   Genes: (WP_045969683.1 and WP_045969685.1 and WP_045969687.1) or (WP_045971659.1 and WP_045971660.1 and WP_045971661.1) or (WP_045967944.1 and WP_045971659.1 and WP_045971660.1 and WP_045971661.1)

26. Sodium proton antiporter (H:NA is 1.5) (periplasm)
   2 Sodium [cytosol] + 3 H+ [periplasm] => 3 H+ [cytosol] + 2 Sodium [periplasm]
   Genes: WP_045970972.1

27. Sodium proton antiporter (H:NA is 2) (periplasm)
   Sodium [cytosol] + 2 H+ [periplasm] => 2 H+ [cytosol] + Sodium [periplasm]
   Genes: WP_045968731.1

28. Sodium transport out via proton antiport (cytoplasm to periplasm)
   Sodium [cytosol] + H+ [periplasm] => H+ [cytosol] + Sodium [periplasm]
   Genes: WP_045970356.1 or WP_045971362.1 or WP_045973270.1

29. Ammonia reversible transport (periplasm)
   Ammonium [periplasm] <=> Ammonium [cytosol]
   Genes: WP_045968968.1 (can also be spontaneous)

30. Nitrate transport in via nitrite antiport (periplasm)
   Nitrite [cytosol] + Nitrate [periplasm] => Nitrate [cytosol] + Nitrite [periplasm]

31. NO transport (diffusion)
   Nitric oxide [periplasm] <=> Nitric oxide [cytosol]
   Genes: none (spontaneous)

32. O2 transport via diffusion (periplasm)
   O2 [periplasm] <=> O2 [cytosol]
   Genes: none (spontaneous)

33. Phosphate reversible transport via symport (periplasm)
   H+ [periplasm] + Phosphate [periplasm] <=> H+ [cytosol] + Phosphate [cytosol]
   Genes: WP_045973260.1

34. Phosphate transport via ABC system (uptake, periplasm), EC 3.6.3.27
   ATP [cytosol] + H2O [cytosol] + Phosphate [periplasm] => ADP [cytosol] + H+ [cytosol] + 2 Phosphate [cytosol]
   Genes: WP_045973171.1 and WP_045973172.1 and WP_045973173.1 and WP_045973806.1

35. Salmochelin S4 Fe III transport via ABC system periplasm
   ATP [cytosol] + H2O [cytosol] + Salmochelin-S4-Fe-III [periplasm] => ADP [cytosol] + H+ [cytosol] + Phosphate [cytosol] + Salmochelin-S4-Fe-III [cytosol]

36. Salmochelin S4 Fe III reduction Fe III unloading
   Reduced riboflavin + 2 Salmochelin-S4-Fe-III => 2 Fe2+ + 2 H+ + Riboflavin + 2 Salmochelin-S4  (cytosol)

37. Salmochelin S4 transport secretion periplasm
   H+ [periplasm] + Salmochelin-S4 [periplasm] => H+ [cytosol] + Salmochelin-S4 [extracellular space]

38. Sulfate transport in via proton symport (periplasm to cytoplasm)
   H+ [periplasm] + Sulfate [periplasm] => H+ [cytosol] + Sulfate [cytosol]
   Genes: WP_045970586.1

39. Sulfate transport via ABC system (periplasm), EC 3.6.3.25
   ATP [cytosol] + H2O [cytosol] + Sulfate [periplasm] => ADP [cytosol] + H+ [cytosol] + Phosphate [cytosol] + Sulfate [cytosol]
   Genes: (WP_045969683.1 and WP_045969685.1 and WP_045969687.1) or (WP_045971659.1 and WP_045971660.1 and WP_045971661.1) or (WP_045967944.1 and WP_045971659.1 and WP_045971660.1 and WP_045971661.1)

40. Thiosulfate transport via ABC system (periplasm), EC 3.6.3.25
   ATP [cytosol] + H2O [cytosol] + Thiosulfate [periplasm] => ADP [cytosol] + H+ [cytosol] + Phosphate [cytosol] + Thiosulfate [cytosol]
   Genes: (WP_045971659.1 and WP_045971660.1 and WP_045971661.1) or (WP_045967944.1 and WP_045971659.1 and WP_045971660.1 and WP_045971661.1)

41. Cadmium (Cd+2) ABC transporter (periplasm), EC 3.6.3.46
   ATP [cytosol] + Cadmium [cytosol] + H2O [cytosol] => ADP [cytosol] + H+ [cytosol] + Phosphate [cytosol] + Cadmium [periplasm]
   Genes: WP_045972894.1

42. Cadmium (+2) transport in via permease (no H+)
   Cadmium [periplasm] => Cadmium [cytosol]

43. Cadmium (Cd+2) transport out via proton antiport (periplasm)
   Cadmium [cytosol] + H+ [periplasm] => H+ [cytosol] + Cadmium [periplasm]
   Genes: WP_045967940.1

44. Cobalt (Co+2) ABC transporter (periplasm)
   ATP [cytosol] + Co2+ [cytosol] + H2O [cytosol] => ADP [cytosol] + H+ [cytosol] + Phosphate [cytosol] + Co2+ [periplasm]
   Genes: WP_045972894.1

45. Cobalt transport in via permease (no H+)
   Co2+ [periplasm] => Co2+ [cytosol]
   Genes: WP_045968178.1

46. Cobalt (Co+2) transport out via proton antiport (periplasm)
   Co2+ [cytosol] + H+ [periplasm] => H+ [cytosol] + Co2+ [periplasm]
   Genes: WP_045967940.1

47. Potassium ABC transporter (periplasm), EC 3.6.3.12
   ATP [cytosol] + H2O [cytosol] + Potassium [periplasm] => ADP [cytosol] + H+ [cytosol] + Potassium [cytosol] + Phosphate [cytosol]
   Genes: WP_045969626.1 and WP_045969628.1 and WP_045969630.1

48. Potassium transport out via proton antiport (periplasm)
   Potassium [cytosol] + H+ [periplasm] => H+ [cytosol] + Potassium [periplasm]
   Genes: WP_045969003.1 or WP_045970356.1 or WP_045971362.1 or WP_045973270.1

49. Potassium transport in via proton symport (periplasm)
   H+ [periplasm] + Potassium [periplasm] => H+ [cytosol] + Potassium [cytosol]
   Genes: WP_045968075.1 or (WP_045968075.1 and WP_045970385.1) or (WP_045968075.1 and WP_045972325.1) or (WP_045968075.1 and WP_045969520.1 and WP_045970385.1) or (WP_045968075.1 and WP_045970385.1 and WP_045972325.1)

50. Nickle (Ni+2) ABC transporter (periplasm), EC 3.6.3.24
   ATP [cytosol] + H2O [cytosol] + Nickel [cytosol] => ADP [cytosol] + H+ [cytosol] + Phosphate [cytosol] + Nickel [periplasm]
   Genes: WP_045972894.1

51. Nickel (+2) transport in via permease (no H+)
   Nickel [periplasm] => Nickel [cytosol]
   Genes: WP_045968178.1

52. Nickle (Ni+2) transport out via proton antiport (periplasm)
   Nickel [cytosol] + H+ [periplasm] => H+ [cytosol] + Nickel [periplasm]
   Genes: WP_045967940.1

53. Nickel transport via ABC system (uptake, periplasm), EC 3.6.3.24
   ATP [cytosol] + H2O [cytosol] + Nickel [periplasm] => ADP [cytosol] + H+ [cytosol] + Nickel [cytosol] + Phosphate [cytosol]
   Genes: WP_045973519.1

54. Zinc (Zn+2) ABC transporter, efflux (periplasm), EC 3.6.3.5
   ATP [cytosol] + H2O [cytosol] + Zinc [cytosol] => ADP [cytosol] + H+ [cytosol] + Phosphate [cytosol] + Zinc [periplasm]
   Genes: WP_045972894.1

55. Zinc (Zn+2) transport via ABC system (periplasm), EC 3.6.3.5
   ATP [cytosol] + H2O [cytosol] + Zinc [periplasm] => ADP [cytosol] + H+ [cytosol] + Phosphate [cytosol] + Zinc [cytosol]
   Genes: WP_045970675.1 and WP_045970677.1 and WP_045973446.1

56. Zinc (Zn+2) transport out via proton antiport (periplasm)
   Zinc [cytosol] + H+ [periplasm] => H+ [cytosol] + Zinc [periplasm]
   Genes: WP_045967940.1

Subsystem: Inorganic Ion Transport and Metabolism